CDP-diacylglycerol biosynthesis in Viridibacillus arvi

Class: Phospholipid metabolism. Proteins placed by automatic annotation (unreviewed entries).

Sub-pathway: CDP-diacylglycerol from sn-glycerol 3-phosphate
Step 3 of 3: phosphatidate cytidylyltransferase (EC 2.7.7.41). Genes: AMD00_12835 (A0A0M0LEW2)
  a 1,2-diacyl-sn-glycero-3-phosphate + CTP + H(+) = a CDP-1,2-diacyl-sn-glycerol + diphosphate [RHEA:16229]
